RNA biosynthesis > RNA polymerase II-dependent transcription > transcription co-activation > MEDIATOR complex
Triticum turgidum, MapMan bin assignment (PLAZA 5.0)

Identifier: 15.3.4.4
Parent bin: RNA biosynthesis > RNA polymerase II-dependent transcription > transcription co-activation
Child terms with annotated genes: RNA biosynthesis > RNA polymerase II-dependent transcription > transcription co-activation > MEDIATOR complex > head module (21); RNA biosynthesis > RNA polymerase II-dependent transcription > transcription co-activation > MEDIATOR complex > middle module (10); RNA biosynthesis > RNA polymerase II-dependent transcription > transcription co-activation > MEDIATOR complex > tail module (23); RNA biosynthesis > RNA polymerase II-dependent transcription > transcription co-activation > MEDIATOR complex > regulatory kinase module (12); RNA biosynthesis > RNA polymerase II-dependent transcription > transcription co-activation > MEDIATOR complex > other components (8)

RNA biosynthesis > RNA polymerase II-dependent transcription > transcription co-activation > MEDIATOR complex > head module (21):
TRITD2Av1G169540 MED17 TRITD5Bv1G192640 TRITD6Bv1G075220 MED6 TRITD5Av1G194500 TRITD3Bv1G012360 TRITD5Av1G016650 TRITD1Bv1G051690 TRITD6Av1G069900 TRITD5Bv1G015920 MED11 TRITD5Bv1G187430 TRITD1Av1G176070 TRITD1Av1G039110 TRITD7Bv1G228140 TRITD3Av1G008290 TRITD7Av1G275180 TRITD5Av1G199030 TRITD2Bv1G141180 MED20

RNA biosynthesis > RNA polymerase II-dependent transcription > transcription co-activation > MEDIATOR complex > middle module (10):
MED10, MED4, TRITD1Av1G139660, TRITD1Bv1G133150, TRITD2Av1G269720, TRITD2Bv1G233140, TRITD3Av1G017680, TRITD3Bv1G021360, TRITD7Av1G160280, TRITD7Bv1G118520

RNA biosynthesis > RNA polymerase II-dependent transcription > transcription co-activation > MEDIATOR complex > tail module (23):
TRITD1Av1G080670, TRITD1Av1G109580, TRITD1Bv1G079300, TRITD1Bv1G108800, TRITD2Av1G027650, TRITD2Av1G116630, TRITD2Av1G118350, TRITD2Av1G265590, TRITD2Bv1G003050, TRITD2Bv1G036060, TRITD2Bv1G109040, TRITD2Bv1G113530, TRITD2Bv1G228760, TRITD3Av1G086740, TRITD3Bv1G089540, TRITD5Av1G128580, TRITD5Bv1G107470, TRITD6Av1G183660, TRITD6Bv1G173330, TRITD7Av1G009390, TRITD7Av1G124780, TRITD7Av1G273240, TRITD7Bv1G089100

RNA biosynthesis > RNA polymerase II-dependent transcription > transcription co-activation > MEDIATOR complex > regulatory kinase module (12):
TRITD5Av1G166270 TRITD2Av1G269420 TRITD4Bv1G199860 TRITD5Av1G250340 TRITD6Av1G207350 TRITD2Bv1G232820 TRITD4Av1G207450 TRITD1Av1G129510 TRITD5Bv1G251810 TRITD5Bv1G157670 TRITD6Bv1G204090 TRITD5Av1G026560

RNA biosynthesis > RNA polymerase II-dependent transcription > transcription co-activation > MEDIATOR complex > other components (8):
TRITD1Av1G164360, TRITD1Bv1G053240, TRITD1Bv1G150260, TRITD2Av1G041060, TRITD2Bv1G055210, TRITD4Bv1G060480, TRITD5Av1G130840, TRITD5Bv1G109730
